Organism: Lodderomyces metapsilosis. Proteins placed by automatic annotation (unreviewed entries).

Sub-pathway: prephenate from chorismate
Step 1 of 1: chorismate mutase (EC 5.4.99.5). Genes: I9W82_005134 (A0A8H8D9A7)
  chorismate = prephenate [RHEA:13897]

Pathway: prephenate biosynthesis (metabolic intermediate biosynthesis) in Lodderomyces metapsilosis.
